# Cysteine and methionine metabolism - Aerococcus viridans
KEGG pathway avs00270
Organism: Aerococcus viridans (Prokaryotes > Bacteria > Bacilli > Aerococcus)
Projected from a reference pathway through KEGG orthologs, so not all of it need apply to this organism.
Class: Metabolism > Amino acid metabolism

Cysteine and methionine are sulfur-containing amino acids. Cysteine is synthesized from serine through different pathways in different organism groups. In bacteria and plants, cysteine is converted from serine (via acetylserine) by transfer of hydrogen sulfide. In animals, methionine-derived homocysteine is used as sulfur source and its condensation product with serine (cystathionine) is converted to cysteine. Cysteine is metabolized to pyruvate in multiple routes. Methionine is an essential amino acid, which animals cannot synthesize. In bacteria and plants, methionine is synthesized from aspartate. S-Adenosylmethionine (SAM), synthesized from methionine and ATP, is a methyl group donor in many important transfer reactions including DNA methylation for regulation of gene expression. SAM may also be used to regenerate methionine in the methionine salvage pathway.

Methionine biosynthesis, aspartate => homoserine => methionine (module M00017, complete in this genome):
(1) L-Aspartate => 4-Phospho-L-aspartate. ATP + L-Aspartate <=> ADP + 4-Phospho-L-aspartate (R00480, EC 2.7.2.4). Catalysed by aspartate kinase: AWM76_05795.
(2) 4-Phospho-L-aspartate => L-Aspartate 4-semialdehyde. L-Aspartate 4-semialdehyde + Orthophosphate + NADP+ <=> 4-Phospho-L-aspartate + NADPH + H+ (R02291, EC 1.2.1.11). Catalysed by aspartate-semialdehyde dehydrogenase: AWM76_07545.
(3) L-Aspartate 4-semialdehyde <=> L-Homoserine. L-Homoserine + NAD+ <=> L-Aspartate 4-semialdehyde + NADH + H+ (R01773, EC 1.1.1.3). Catalysed by homoserine dehydrogenase: AWM76_03405. Alternatively: L-Homoserine + NADP+ <=> L-Aspartate 4-semialdehyde + NADPH + H+ (R01775, EC 1.1.1.3). Catalysed by homoserine dehydrogenase: AWM76_03405.
(4) L-Homoserine <=> O-Succinyl-L-homoserine. Succinyl-CoA + L-Homoserine <=> CoA + O-Succinyl-L-homoserine (R01777, EC 2.3.1.46). Catalysed by homoserine O-succinyltransferase/O-acetyltransferase: AWM76_03320.
(5) O-Succinyl-L-homoserine => L-Cystathionine. O-Succinyl-L-homoserine + L-Cysteine <=> L-Cystathionine + Succinate (R03260, EC 2.5.1.48). Catalysed by cystathionine gamma-synthase: AWM76_00015.
(6) From the product of step 3: L-Homoserine => O-Phospho-L-homoserine. ATP + L-Homoserine <=> ADP + O-Phospho-L-homoserine (R01771, EC 2.7.1.39). Catalysed by homoserine kinase: AWM76_03410.
(7) O-Phospho-L-homoserine => L-Cystathionine. Reaction R13363. No gene is listed for this step.
(8) L-Cystathionine => L-Homocysteine. L-Cystathionine + H2O <=> L-Homocysteine + Ammonia + Pyruvate (R01286, EC 4.4.1.13). Catalysed by cysteine-S-conjugate beta-lyase: AWM76_00855.
(9) L-Homocysteine => L-Methionine. 5-Methyltetrahydropteroyltri-L-glutamate + L-Homocysteine <=> Tetrahydropteroyltri-L-glutamate + L-Methionine (R04405, EC 2.1.1.14). Catalysed by 5-methyltetrahydropteroyltriglutamate--homocysteine methyltransferase: AWM76_03660, AWM76_02170.

Cysteine biosynthesis, serine => cysteine (module M00021, complete in this genome):
(1) L-Serine <=> O-Acetyl-L-serine. L-Serine + Acetyl-CoA <=> O-Acetyl-L-serine + CoA (R00586, EC 2.3.1.30). Catalysed by serine O-acetyltransferase: AWM76_01570.
(2) O-Acetyl-L-serine + Hydrogen sulfide => L-Cysteine. O-Acetyl-L-serine + Hydrogen sulfide <=> L-Cysteine + Acetate (R00897, EC 2.5.1.47). Catalysed by cysteine synthase: AWM76_01565, AWM76_01860, AWM76_01030.

Cysteine biosynthesis, methionine => cysteine (module M00609, partly present):
(1) L-Methionine => S-Adenosyl-L-methionine. Orthophosphate + Diphosphate + S-Adenosyl-L-methionine <=> ATP + L-Methionine + H2O (R00177, EC 2.5.1.6). Catalysed by S-adenosylmethionine synthetase: AWM76_01235.
(2) S-Adenosyl-L-methionine => S-Adenosyl-L-homocysteine. Reaction R10404. No gene is listed for this step.
(3) S-Adenosyl-L-homocysteine => S-Ribosyl-L-homocysteine. S-Adenosyl-L-homocysteine + H2O <=> S-Ribosyl-L-homocysteine + Adenine (R00194, EC 3.2.2.9). Catalysed by adenosylhomocysteine nucleosidase: AWM76_03595.
(4) S-Ribosyl-L-homocysteine => L-Homocysteine. S-Ribosyl-L-homocysteine <=> (S)-4,5-Dihydroxypentane-2,3-dione + L-Homocysteine (R01291, EC 4.4.1.21). Catalysed by S-ribosylhomocysteine lyase: AWM76_09045.
(5) L-Homocysteine => L-Cystathionine. Reaction R10305. No gene is listed for this step.
(6) L-Cystathionine <=> L-Cysteine. Reaction R01001. No gene is listed for this step.

Further reactions:
* 5'-Methylthioadenosine => 5-Methylthio-D-ribose. 5'-Methylthioadenosine + H2O <=> Adenine + 5-Methylthio-D-ribose (R01401, EC 3.2.2.9). Catalysed by adenosylhomocysteine nucleosidase: AWM76_03595.
* 5'-Methylthioadenosine => S-Methyl-5-thio-D-ribose 1-phosphate. 5'-Methylthioadenosine + Orthophosphate <=> Adenine + S-Methyl-5-thio-D-ribose 1-phosphate (R01402, EC 2.4.2.28). Catalysed by purine-nucleoside/S-methyl-5'-thioadenosine phosphorylase / adenosine deaminase: AWM76_00910.
* 4-Methylthio-2-oxobutanoic acid <=> L-Methionine. L-Glutamine + 4-Methylthio-2-oxobutanoic acid <=> 2-Oxoglutaramate + L-Methionine (R12507, EC 2.6.1.117). Catalysed by L-glutamine---4-(methylsulfanyl)-2-oxobutanoate aminotransferase: AWM76_10060.
* Methanethiol => L-Methionine. O-Acetyl-L-homoserine + Methanethiol <=> L-Methionine + Acetate (R00651, EC 2.5.1.49). Catalysed by O-acetylhomoserine (thiol)-lyase: AWM76_08955.
* L-Homoserine => O-Acetyl-L-homoserine. Acetyl-CoA + L-Homoserine <=> CoA + O-Acetyl-L-homoserine (R01776, EC 2.3.1.31). Catalysed by homoserine O-succinyltransferase/O-acetyltransferase: AWM76_03320.
* O-Acetyl-L-homoserine => L-Homocysteine. O-Acetyl-L-homoserine + Hydrogen sulfide <=> L-Homocysteine + Acetate (R01287, EC 2.5.1.49). Catalysed by O-acetylhomoserine (thiol)-lyase: AWM76_08955.
* O-Acetyl-L-homoserine => L-Homocysteine. O-Acetyl-L-homoserine + Thiosulfate + Thioredoxin + H+ <=> L-Homocysteine + Sulfite + Thioredoxin disulfide + Acetate (R02026). Catalysed by cystathionine gamma-synthase: AWM76_00015; O-acetylhomoserine (thiol)-lyase: AWM76_08955.
* O-Acetyl-L-homoserine => L-Cystathionine. O-Acetyl-L-homoserine + L-Cysteine <=> L-Cystathionine + Acetate (R03217, EC 2.5.1.48). Catalysed by cystathionine gamma-synthase: AWM76_00015.
* O-Succinyl-L-homoserine => 2-Oxobutanoate. O-Succinyl-L-homoserine + H2O <=> 2-Oxobutanoate + Succinate + Ammonia (R00999, EC 2.5.1.48). Catalysed by cystathionine gamma-synthase: AWM76_00015.
* 2-Oxobutanoate <=> (S)-2-Aminobutanoate. (S)-2-Aminobutanoate + 2-Oxoglutarate <=> 2-Oxobutanoate + L-Glutamate (R10991, EC 2.6.1.42). Catalysed by branched-chain amino acid aminotransferase: AWM76_00305, AWM76_00470, AWM76_06125.
* (S)-2-Aminobutanoate => gamma-L-Glutamyl-L-2-aminobutyrate. ATP + L-Glutamate + (S)-2-Aminobutanoate <=> ADP + Orthophosphate + gamma-L-Glutamyl-L-2-aminobutyrate (R10993, EC 6.3.2.2). Catalysed by glutamate---cysteine ligase: AWM76_04235.
* O-Succinyl-L-homoserine => L-Homocysteine. O-Succinyl-L-homoserine + Hydrogen sulfide <=> L-Homocysteine + Succinate (R01288, EC 2.5.1.48). Catalysed by cystathionine gamma-synthase: AWM76_00015.
* L-Cysteine <=> Pyruvate. L-Cysteine + H2O <=> Hydrogen sulfide + Pyruvate + Ammonia (R00782, EC 4.4.1.13). Catalysed by cysteine-S-conjugate beta-lyase: AWM76_00855.
* Mercaptopyruvate => 3-Mercaptolactate. 3-Mercaptolactate + NAD+ <=> Mercaptopyruvate + NADH + H+ (R03104, EC 1.1.1.27). Catalysed by L-lactate dehydrogenase: AWM76_00030, AWM76_01805.
* L-Cystine => Thiocysteine. L-Cystine + H2O <=> Pyruvate + Ammonia + Thiocysteine (R02408, EC 4.4.1.13). Catalysed by cysteine-S-conjugate beta-lyase: AWM76_00855.
* O-Phospho-L-serine <=> 3-Phosphonooxypyruvate. O-Phospho-L-serine + 2-Oxoglutarate <=> 3-Phosphonooxypyruvate + L-Glutamate (R04173, EC 2.6.1.52). Catalysed by phosphoserine aminotransferase: AWM76_06960.
* 3-Phosphonooxypyruvate <=> 3-Phospho-D-glycerate. 3-Phospho-D-glycerate + NAD+ <=> 3-Phosphonooxypyruvate + NADH + H+ (R01513, EC 1.1.1.95). Catalysed by D-3-phosphoglycerate dehydrogenase / 2-oxoglutarate reductase: AWM76_06955.
* O-Phospho-L-serine => L-Cysteine. O-Phospho-L-serine + Hydrogen sulfide <=> L-Cysteine + Orthophosphate (R07274, EC 2.5.1.47). Catalysed by cysteine synthase: AWM76_01565, AWM76_01860, AWM76_01030.

Modules complete in this genome:
* Cysteine biosynthesis, serine => cysteine (M00021)
* Methionine biosynthesis, aspartate => homoserine => methionine (M00017)
